Bifidobacterium animalis subsp. lactis Bl12

Carbohydrate-active enzymes of this genome, by CAZy family (locus or protein name [GenBank protein]).
Taxonomy ID: 1281781
Lineage: cellular organisms; Bacteria; Bacillati; Actinomycetota; Actinomycetes; Bifidobacteriales; Bifidobacteriaceae; Bifidobacterium; Bifidobacterium animalis; Bifidobacterium animalis subsp. lactis
Glycoside Hydrolases (GH) in 40 proteins; GlycosylTransferases (GT) in 33 proteins; Carbohydrate Esterases (CE) in 5 proteins; Carbohydrate-Binding Modules (CBM) in 10 proteins

GH1 (1): Bl12_0139 [AGO51657.1]
GH2 (2): Bl12_0250 [AGO51768.1]; Bl12_0442 [AGO51960.2]
GH3 (3): Bl12_0958 [AGO52476.1]; Bl12_0040 [AGO51558.1]; Bl12_1449 [AGO52967.1]
GH5+CBM10 (1): Bl12_1362 [AGO52880.1]
GH13 (10): Bl12_0126 [AGO51644.1]; Bl12_1482 [AGO53000.1]; Bl12_0889 [AGO52407.1]; Bl12_1368 [AGO52886.1]; Bl12_1463 [AGO52981.1]; Bl12_1470 [AGO52988.1]; BL12_04620 (fragment) [XBA03380.1]; BL12_04625 (fragment) [XBA03381.1]; BL12_04615 (fragment) [XBA03379.1]; BL12_05645 (fragment) [XBA03389.1]
GH25 (2): Bl12_1419 [AGO52937.1]; Bl12_1418 [AGO52936.2]
GH30 (2): Bl12_1333 [AGO52851.1]; Bl12_0043 [AGO51561.2]
GH32 (1): Bl12_1165 [AGO52683.1]
GH36 (3): Bl12_1485 [AGO53003.1]; Bl12_1490 [AGO53008.1]; Bl12_1437 [AGO52955.1]
GH42 (2): Bl12_0449 [AGO51967.1]; Bl12_0044 [AGO51562.1]
GH43 (1): Bl12_0473 [AGO51991.1]
GH43+CBM91 (2): Bl12_0478 [AGO51996.1]; Bl12_0481 [AGO51999.1]
GH51 (1): Bl12_0055 [AGO51573.1]
GH77 (2): Bl12_0347 [AGO51865.1]; Bl12_1464 [AGO52982.1]
GH94 (1): BL12_07115 (fragment) [XBA03393.1]
GH127 (1): Bl12_1478 [AGO52996.1]
GHnc (1): Bl12_1286 [AGO52804.1]
GT1 (2): Bl12_1316 (fragment) [AGO52834.1]; Bl12_1317 (fragment) [AGO52835.1]
GT2 (16): Bl12_1270 [AGO52788.1]; Bl12_1300 [AGO52818.1]; Bl12_1307 [AGO52825.1]; Bl12_0453 [AGO51971.1]; Bl12_1302 [AGO52820.1]; Bl12_1318 [AGO52836.1]; Bl12_1417 [AGO52935.1]; Bl12_1297 [AGO52815.1]; Bl12_1295 [AGO52813.1]; Bl12_1319 [AGO52837.1]; Bl12_1290 [AGO52808.1]; Bl12_1427 [AGO52945.1]; Bl12_0455 [AGO51973.1]; Bl12_1298 [AGO52816.1]; Bl12_1413 [AGO52931.1]; BL12_07530 [AGO52932.2]
GT4 (4): Bl12_0572 [AGO52090.1]; Bl12_0771 [AGO52289.2]; Bl12_0830 [AGO52348.1]; Bl12_1024 [AGO52542.2]
GT28 (1): Bl12_1122 [AGO52640.1]
GT35 (1): Bl12_0066 [AGO51584.1]
GT39 (1): Bl12_1445 [AGO52963.1]
GT51 (2): Bl12_1273 [AGO52791.1]; Bl12_0203 [AGO51721.1]
GT111 (1): Bl12_1301 [AGO52819.1]
GT119 (2): Bl12_1123 [AGO52641.1]; Bl12_0077 [AGO51595.1]
GT127 (1): Bl12_1299 [AGO52817.1]
GTnc (2): Bl12_0936 [AGO52454.1]; Bl12_1303 [AGO52821.1]
CE2 (1): Bl12_0138 [AGO51656.1]
CE4 (2): Bl12_0115 [AGO51633.1]; Bl12_0157 [AGO51675.1]
CE20 (1): Bl12_0479 [AGO51997.1]
CEnc (1): Bl12_0434 [AGO51952.2]
CBM23 (2): Bl12_0012 [AGO51530.2]; BL12_00060 (fragment) [XBA03353.1]
CBM48+GH13 (4): Bl12_1459 [AGO52977.1]; Bl12_0929 [AGO52447.2]; Bl12_0350 [AGO51868.1]; Bl12_0912 [AGO52430.1]
CBM50 (1): BL12_06070 [AGO52653.2]